A KEGG organism pathway
Organism: Candidatus Azobacteroides pseudotrichonymphae (Prokaryotes > Bacteria > Bacteroidota > Azobacteroides)
Projected from a reference pathway through KEGG orthologs, so not all of it need apply to this organism.

## Reaction sequence 1
1. Acetyl-CoA <=> Acetyl phosphate. Acetyl-CoA + Orthophosphate <=> CoA + Acetyl phosphate (R00230, EC 2.3.1.8). Catalysed by phosphate acetyltransferase: CFPG_108.
2. Acetyl phosphate <=> Acetate. ATP + Acetate <=> ADP + Acetyl phosphate (R00315, EC 2.7.2.1). Catalysed by acetate kinase: CFPG_158.

## Further reactions
  (S)-Methylmalonyl-CoA => (R)-Methylmalonyl-CoA. (R)-Methylmalonyl-CoA <=> (S)-Methylmalonyl-CoA (R02765, EC 5.1.99.1). Catalysed by methylmalonyl-CoA/ethylmalonyl-CoA epimerase: CFPG_529.
  (R)-Methylmalonyl-CoA <=> Succinyl-CoA (R00833, EC 5.4.99.2). Catalysed by methylmalonyl-CoA mutase: CFPG_557, CFPG_558.
  Succinate <=> Fumarate. Quinone + Succinate <=> Hydroquinone + Fumarate (R02164, EC 1.3.5.1). Catalysed by succinate dehydrogenase flavoprotein subunit: CFPG_454; succinate dehydrogenase iron-sulfur subunit: CFPG_455; succinate dehydrogenase cytochrome b subunit: CFPG_453.
  Fumarate <=> (S)-Malate. (S)-Malate <=> Fumarate + H2O (R01082, EC 4.2.1.2). Catalysed by fumarate hydratase, class I: CFPG_468.
  Acetyl-CoA => Pyruvate. 2 Reduced ferredoxin + Acetyl-CoA + CO2 + 2 H+ <=> 2 Oxidized ferredoxin + Pyruvate + CoA (R01196, EC 1.2.7.1, 1.2.7.11). Catalysed by 2-oxoglutarate/2-oxoacid ferredoxin oxidoreductase subunit alpha: CFPG_198, CFPG_263; 2-oxoglutarate/2-oxoacid ferredoxin oxidoreductase subunit beta: CFPG_197, CFPG_264; pyruvate-ferredoxin/flavodoxin oxidoreductase: CFPG_448.
  Acetyl-CoA => Pyruvate. Pyruvate + CoA + Oxidized flavodoxin <=> Acetyl-CoA + CO2 + Reduced flavodoxin (R10866, EC 1.2.8.1). Catalysed by pyruvate-ferredoxin/flavodoxin oxidoreductase: CFPG_448.
  Pyruvate => Phosphoenolpyruvate. ATP + Pyruvate + Orthophosphate <=> AMP + Phosphoenolpyruvate + Diphosphate (R00206, EC 2.7.9.1). Catalysed by pyruvate, orthophosphate dikinase: CFPG_339.
  Oxaloacetate => (S)-Malate. (S)-Malate + NAD+ <=> Oxaloacetate + NADH + H+ (R00342, EC 1.1.1.37). Catalysed by malate dehydrogenase: CFPG_305.
  Succinyl-CoA => 2-Oxoglutarate. 2 Reduced ferredoxin + Succinyl-CoA + CO2 + 2 H+ <=> 2 Oxidized ferredoxin + 2-Oxoglutarate + CoA (R01197, EC 1.2.7.11, 1.2.7.3). Catalysed by 2-oxoglutarate/2-oxoacid ferredoxin oxidoreductase subunit alpha: CFPG_198, CFPG_263; 2-oxoglutarate/2-oxoacid ferredoxin oxidoreductase subunit beta: CFPG_197, CFPG_264; 2-oxoglutarate ferredoxin oxidoreductase subunit delta: CFPG_261; 2-oxoglutarate ferredoxin oxidoreductase subunit gamma: CFPG_265.
  10-Formyltetrahydrofolate => 5,10-Methenyltetrahydrofolate. 5,10-Methenyltetrahydrofolate + H2O <=> 10-Formyltetrahydrofolate + H+ (R01655, EC 3.5.4.9). Catalysed by methylenetetrahydrofolate dehydrogenase (NADP+) / methenyltetrahydrofolate cyclohydrolase: CFPG_618.
  5,10-Methenyltetrahydrofolate => 5,10-Methylenetetrahydrofolate. 5,10-Methylenetetrahydrofolate + NADP+ <=> 5,10-Methenyltetrahydrofolate + NADPH (R01220, EC 1.5.1.5). Catalysed by methylenetetrahydrofolate dehydrogenase (NADP+) / methenyltetrahydrofolate cyclohydrolase: CFPG_618.
  5,10-Methylenetetrahydrofolate => 5-Methyltetrahydrofolate. 5-Methyltetrahydrofolate + NAD+ <=> 5,10-Methylenetetrahydrofolate + NADH + H+ (R07168, EC 1.5.1.54). Catalysed by methylenetetrahydrofolate reductase (NADH): CFPG_254.

This pathway is Carbon fixation pathways in prokaryotes - Candidatus Azobacteroides pseudotrichonymphae.
KEGG pathway aps00720
Class: Metabolism > Energy metabolism

## Modules complete in this genome
  Phosphate acetyltransferase-acetate kinase pathway, acetyl-CoA => acetate (M00579)
